A KEGG organism pathway
Organism: Limnohabitans sp. 63ED37-2 (Prokaryotes > Bacteria > Betaproteobacteria > Limnohabitans)
Genes are placed on KEGG's reference pathway by orthology. The organism may not use every step.

[Reaction sequence 1]
Step 1: Acetyl-CoA + Oxaloacetate <=> Citrate. Citrate + CoA <=> Acetyl-CoA + H2O + Oxaloacetate (R00351, EC 2.3.3.1). Catalysed by citrate synthase: gltA_2 (L63ED372_01922).
Step 2: Citrate <=> Isocitrate. Citrate <=> cis-Aconitate + H2O (R01325, EC 4.2.1.3). Catalysed by aconitate hydratase 2 / 2-methylisocitrate dehydratase: acnB (L63ED372_01912). Then: Isocitrate <=> cis-Aconitate + H2O (R01900, EC 4.2.1.3). Catalysed by aconitate hydratase 2 / 2-methylisocitrate dehydratase: acnB. Alternatively: Citrate <=> Isocitrate (R01324, EC 4.2.1.3). Catalysed by aconitate hydratase 2 / 2-methylisocitrate dehydratase: acnB.
Step 3: Isocitrate => 2-Oxoglutarate. Isocitrate + NADP+ <=> Oxalosuccinate + NADPH + H+ (R01899, EC 1.1.1.42). Catalysed by isocitrate dehydrogenase: icd (L63ED372_01513). Then: Oxalosuccinate <=> 2-Oxoglutarate + CO2 (R00268, EC 1.1.1.42). Catalysed by isocitrate dehydrogenase: icd. Alternatively: Isocitrate + NADP+ <=> 2-Oxoglutarate + CO2 + NADPH + H+ (R00267, EC 1.1.1.42). Catalysed by isocitrate dehydrogenase: icd.
Step 4: 2-Oxoglutarate + Enzyme N6-(lipoyl)lysine => [Dihydrolipoyllysine-residue succinyltransferase] S-succinyldihydrolipoyllysine. 2-Oxoglutarate + Thiamin diphosphate <=> 3-Carboxy-1-hydroxypropyl-ThPP + CO2 (R00621, EC 1.2.4.2). Catalysed by 2-oxoglutarate dehydrogenase E1 component: sucA (L63ED372_01240). Then: 3-Carboxy-1-hydroxypropyl-ThPP + Enzyme N6-(lipoyl)lysine <=> [Dihydrolipoyllysine-residue succinyltransferase] S-succinyldihydrolipoyllysine + Thiamin diphosphate (R03316, EC 1.2.4.2). Catalysed by 2-oxoglutarate dehydrogenase E1 component: sucA. Alternatively: 2-Oxoglutarate + Enzyme N6-(lipoyl)lysine <=> [Dihydrolipoyllysine-residue succinyltransferase] S-succinyldihydrolipoyllysine + CO2 (R01700, EC 1.2.4.2). Catalysed by 2-oxoglutarate dehydrogenase E1 component: sucA.
Step 5: [Dihydrolipoyllysine-residue succinyltransferase] S-succinyldihydrolipoyllysine <=> Succinyl-CoA + Enzyme N6-(dihydrolipoyl)lysine. Succinyl-CoA + Enzyme N6-(dihydrolipoyl)lysine <=> CoA + [Dihydrolipoyllysine-residue succinyltransferase] S-succinyldihydrolipoyllysine (R02570, EC 2.3.1.61). Catalysed by 2-oxoglutarate dehydrogenase E2 component (dihydrolipoamide succinyltransferase): sucB (L63ED372_01241).
Step 6: Enzyme N6-(dihydrolipoyl)lysine <=> Enzyme N6-(lipoyl)lysine. Enzyme N6-(dihydrolipoyl)lysine + NAD+ <=> Enzyme N6-(lipoyl)lysine + NADH + H+ (R07618, EC 1.8.1.4). Catalysed by dihydrolipoyl dehydrogenase: lpdA (L63ED372_01196), lpd (L63ED372_01242).
Step 7: Succinyl-CoA <=> Succinate. ATP + Succinate + CoA <=> ADP + Orthophosphate + Succinyl-CoA (R00405, EC 6.2.1.5). Catalysed by succinyl-CoA synthetase alpha subunit: sucD (L63ED372_03045); succinyl-CoA synthetase beta subunit: sucC (L63ED372_03044).
Step 8: Succinate <=> Fumarate. Quinone + Succinate <=> Hydroquinone + Fumarate (R02164, EC 1.3.5.1). Catalysed by succinate dehydrogenase flavoprotein subunit: sdhA (L63ED372_01919); succinate dehydrogenase iron-sulfur subunit: sdhB (L63ED372_01920); succinate dehydrogenase cytochrome b subunit: sdhC (L63ED372_01917); succinate dehydrogenase membrane anchor subunit: sdhD (L63ED372_01918).
Step 9: Fumarate <=> (S)-Malate. (S)-Malate <=> Fumarate + H2O (R01082, EC 4.2.1.2). Catalysed by fumarate hydratase, class I: fumB (L63ED372_01049).
Step 10: (S)-Malate <=> Oxaloacetate. (S)-Malate + NAD+ <=> Oxaloacetate + NADH + H+ (R00342, EC 1.1.1.37). Catalysed by malate dehydrogenase: mdh (L63ED372_01915).

[Reaction sequence 2]
Step 1: Pyruvate + Thiamin diphosphate => 2-(alpha-Hydroxyethyl)thiamine diphosphate. Pyruvate + Thiamin diphosphate <=> 2-(alpha-Hydroxyethyl)thiamine diphosphate + CO2 (R00014, EC 1.2.4.1). Catalysed by pyruvate dehydrogenase E1 component: aceE_1 (L63ED372_00241), aceE_2 (L63ED372_01194).
Step 2: 2-(alpha-Hydroxyethyl)thiamine diphosphate + Enzyme N6-(lipoyl)lysine <=> [Dihydrolipoyllysine-residue acetyltransferase] S-acetyldihydrolipoyllysine + Thiamin diphosphate (R03270, EC 1.2.4.1). Catalysed by pyruvate dehydrogenase E1 component: aceE_1, aceE_2.
Step 3: [Dihydrolipoyllysine-residue acetyltransferase] S-acetyldihydrolipoyllysine <=> Acetyl-CoA + Enzyme N6-(dihydrolipoyl)lysine. Acetyl-CoA + Enzyme N6-(dihydrolipoyl)lysine <=> CoA + [Dihydrolipoyllysine-residue acetyltransferase] S-acetyldihydrolipoyllysine (R02569, EC 2.3.1.12). Catalysed by pyruvate dehydrogenase E2 component (dihydrolipoyllysine-residue acetyltransferase): aceF (L63ED372_01195).
* Alternative to steps 1-3: Pyruvate => Acetyl-CoA. Pyruvate + CoA + NAD+ <=> Acetyl-CoA + CO2 + NADH + H+ (R00209, EC 1.2.1.104). Catalysed by pyruvate dehydrogenase E1 component: aceE_1, aceE_2; dihydrolipoyl dehydrogenase: lpdA, lpd; pyruvate dehydrogenase E2 component (dihydrolipoyllysine-residue acetyltransferase): aceF.
Step 4: Enzyme N6-(dihydrolipoyl)lysine <=> Enzyme N6-(lipoyl)lysine. Reaction R07618 (lpdA, lpd), as in step 6 of reaction sequence 1.

[Further reactions]
* Oxaloacetate => Phosphoenolpyruvate. GTP + Oxaloacetate <=> GDP + Phosphoenolpyruvate + CO2 (R00431, EC 4.1.1.32). Catalysed by phosphoenolpyruvate carboxykinase (GTP): pckG (L63ED372_02935).
* Oxaloacetate => Phosphoenolpyruvate. ITP + Oxaloacetate <=> IDP + Phosphoenolpyruvate + CO2 (R00726, EC 4.1.1.32). Catalysed by phosphoenolpyruvate carboxykinase (GTP): pckG.

This pathway is Citrate cycle (TCA cycle) - Limnohabitans sp. 63ED37-2.
KEGG pathway lih00020
Class: Metabolism > Carbohydrate metabolism

[Modules complete in this genome]
* Citrate cycle, first carbon oxidation, oxaloacetate => 2-oxoglutarate (M00010)
* Citrate cycle, second carbon oxidation, 2-oxoglutarate => oxaloacetate (M00011)
* Gluconeogenesis, oxaloacetate => fructose-6P (M00003)
* Citrate cycle (TCA cycle, Krebs cycle) (M00009)
* Pyruvate oxidation, pyruvate => acetyl-CoA (M00307)
